Organism: Jejuibacter calystegiae. Proteins placed by automatic annotation (unreviewed entries).

Sub-pathway: acetyl-CoA from acetate
Step 1 of 2: acetate kinase (EC 2.7.2.1). Genes: ackA (FEM41_22385, A0A4P8YMW4)
  acetate + ATP = acetyl phosphate + ADP [RHEA:11352]
Step 2 of 2: phosphate acetyltransferase (EC 2.3.1.8). Genes: FEM41_22390 (A0A4P8YTJ3)
  acetyl-CoA + phosphate = acetyl phosphate + CoA [RHEA:19521]

Pathway: acetyl-CoA biosynthesis (metabolic intermediate biosynthesis) in Jejuibacter calystegiae.
